Organism: Lactuca sativa
Source: MapMan bin assignment (PLAZA 5.0)

Genes assigned to this bin (2):
- Lsat_1_v5_gn_3_25981
- Lsat_1_v5_gn_6_7561

MapMan bin: Multi-process regulation > circadian clock system > evening element regulation > Evening Complex (EC) > component ELF3
Identifier: 27.1.6.3.2
Parent bin: Multi-process regulation > circadian clock system > evening element regulation > Evening Complex (EC)
